1,6-anhydro-N-acetylmuramate degradation in Alcanivorax hongdengensis A-11-3

Class: Amino-sugar metabolism. Proteins placed by automatic annotation (unreviewed entries).

Member: anhydro-N-acetylmuramic acid kinase (EC 2.7.1.170). Genes: anmK (A11A3_03144, L0WF17)
  1,6-anhydro-N-acetyl-beta-muramate + ATP + H2O = N-acetyl-D-muramate 6-phosphate + ADP + H(+) [RHEA:24952]
